# Cytoskeleton organisation > microtubular network > microtubule dynamics > microtubule (MT) plus-end-tracking > MT plus-end-tracking protein (EB1)

Organism: Secale cereale
Source: MapMan bin assignment (PLAZA 5.0)

Genes assigned to this bin (3):
- GWHGASIY002121
- GWHGASIY011726
- GWHGASIY017134

Identifier: 20.1.5.1.1
Parent bin: Cytoskeleton organisation > microtubular network > microtubule dynamics > microtubule (MT) plus-end-tracking
